# Carubv10009871m.g targets

Organism: Capsella rubella
Source: PlantRegMap
Method: promoter scan with the factor's binding motif, no further support

Genes with the motif in their promoter (244):
Carubv10009534m.g, Carubv10011609m.g, Carubv10013823m.g, Carubv10022802m.g, Carubv10012630m.g, Carubv10026971m.g, Carubv10011984m.g, Carubv10003555m.g, Carubv10021070m.g, Carubv10004759m.g, Carubv10023193m.g, Carubv10013923m.g, Carubv10020234m.g, Carubv10005270m.g, Carubv10004232m.g, Carubv10003720m.g, Carubv10028643m.g, Carubv10000120m.g, Carubv10024110m.g, Carubv10000802m.g, Carubv10015464m.g, Carubv10007760m.g, Carubv10024625m.g, Carubv10006509m.g, Carubv10027708m.g,
Carubv10022535m.g, Carubv10015436m.g, Carubv10024060m.g, Carubv10021820m.g, Carubv10008014m.g, Carubv10018938m.g, Carubv10019209m.g, Carubv10021164m.g, Carubv10012204m.g, Carubv10012571m.g, Carubv10016743m.g, Carubv10001330m.g, Carubv10024960m.g, Carubv10027144m.g, Carubv10001357m.g, Carubv10019889m.g, Carubv10009464m.g, Carubv10000761m.g, Carubv10010245m.g, Carubv10002484m.g, Carubv10007722m.g, Carubv10009580m.g, Carubv10013965m.g, Carubv10011463m.g, Carubv10024305m.g,
Carubv10001630m.g, Carubv10022734m.g, Carubv10010938m.g, Carubv10007733m.g, Carubv10010062m.g, Carubv10008515m.g, Carubv10023793m.g, Carubv10014043m.g, Carubv10000839m.g, Carubv10021117m.g, Carubv10011608m.g, Carubv10027398m.g, Carubv10017957m.g, Carubv10007981m.g, Carubv10027940m.g, Carubv10007895m.g, Carubv10027484m.g, Carubv10027321m.g, Carubv10000905m.g, Carubv10019114m.g, Carubv10011502m.g, Carubv10017986m.g, Carubv10010661m.g, Carubv10022060m.g, Carubv10003053m.g,
Carubv10027883m.g, Carubv10012283m.g, Carubv10025334m.g, Carubv10027851m.g, Carubv10012247m.g, Carubv10013317m.g, Carubv10020734m.g, Carubv10019305m.g, Carubv10003541m.g, Carubv10028026m.g, Carubv10008016m.g, Carubv10006935m.g, Carubv10011718m.g, Carubv10003471m.g, Carubv10027091m.g, Carubv10006769m.g, Carubv10017119m.g, Carubv10017699m.g, Carubv10026177m.g, Carubv10020717m.g, Carubv10025688m.g, Carubv10018225m.g, Carubv10025593m.g, Carubv10001841m.g, Carubv10021859m.g,
Carubv10002271m.g, Carubv10007825m.g, Carubv10016647m.g, Carubv10003852m.g, Carubv10012826m.g, Carubv10012238m.g, Carubv10028555m.g, Carubv10016648m.g, Carubv10005892m.g, Carubv10018648m.g, Carubv10021450m.g, Carubv10014932m.g, Carubv10011640m.g, Carubv10005617m.g, Carubv10008371m.g, Carubv10001451m.g, Carubv10017178m.g, Carubv10003062m.g, Carubv10006059m.g, Carubv10013548m.g, Carubv10023843m.g, Carubv10007941m.g, Carubv10000240m.g, Carubv10023146m.g, Carubv10017418m.g,
Carubv10012321m.g, Carubv10026948m.g, Carubv10006724m.g, Carubv10000259m.g, Carubv10023676m.g, Carubv10000877m.g, Carubv10006755m.g, Carubv10010814m.g, Carubv10009423m.g, Carubv10020430m.g, Carubv10005543m.g, Carubv10010546m.g, Carubv10004682m.g, Carubv10018854m.g, Carubv10017668m.g, Carubv10007621m.g, Carubv10016903m.g, Carubv10011788m.g, Carubv10025107m.g, Carubv10023334m.g, Carubv10024907m.g, Carubv10005279m.g, Carubv10026911m.g, Carubv10001377m.g, Carubv10020786m.g,
Carubv10014464m.g, Carubv10026824m.g, Carubv10020593m.g, Carubv10004465m.g, Carubv10004610m.g, Carubv10003253m.g, Carubv10010434m.g, Carubv10015809m.g, Carubv10016298m.g, Carubv10003609m.g, Carubv10018201m.g, Carubv10024577m.g, Carubv10021189m.g, Carubv10003300m.g, Carubv10002509m.g, Carubv10015679m.g, Carubv10020932m.g, Carubv10004093m.g, Carubv10003452m.g, Carubv10005076m.g, Carubv10003240m.g, Carubv10027900m.g, Carubv10004534m.g, Carubv10009984m.g, Carubv10000963m.g,
Carubv10016317m.g, Carubv10024742m.g, Carubv10005790m.g, Carubv10000998m.g, Carubv10021293m.g, Carubv10010340m.g, Carubv10004186m.g, Carubv10019001m.g, Carubv10002512m.g, Carubv10019227m.g, Carubv10013561m.g, Carubv10012475m.g, Carubv10000304m.g, Carubv10001722m.g, Carubv10018753m.g, Carubv10004984m.g, Carubv10001291m.g, Carubv10007048m.g, Carubv10025759m.g, Carubv10026028m.g, Carubv10007157m.g, Carubv10027346m.g, Carubv10016928m.g, Carubv10023175m.g, Carubv10003586m.g,
Carubv10010708m.g, Carubv10028536m.g, Carubv10020136m.g, Carubv10017951m.g, Carubv10012120m.g, Carubv10006429m.g, Carubv10007918m.g, Carubv10016364m.g, Carubv10009678m.g, Carubv10013871m.g, Carubv10010341m.g, Carubv10025056m.g, Carubv10023505m.g, Carubv10023371m.g, Carubv10003151m.g, Carubv10022260m.g, Carubv10026979m.g, Carubv10009267m.g, Carubv10023710m.g, Carubv10019188m.g, Carubv10020292m.g, Carubv10024863m.g, Carubv10024552m.g, Carubv10004735m.g, Carubv10010233m.g,
Carubv10009807m.g, Carubv10000194m.g, Carubv10027986m.g, Carubv10020475m.g, Carubv10023553m.g, Carubv10007276m.g, Carubv10001971m.g, Carubv10018890m.g, Carubv10004730m.g, Carubv10014259m.g, Carubv10003896m.g, Carubv10006719m.g, Carubv10009826m.g, Carubv10022344m.g, Carubv10015651m.g, Carubv10009354m.g, Carubv10001580m.g, Carubv10004321m.g, Carubv10000122m.g
